MapMan bin: Lipid metabolism > galactolipid and sulfolipid biosynthesis
Species: Anthoceros agrestis
Database: MapMan bin assignment (PLAZA 5.0)
Identifier: 5.3
Parent bin: Lipid metabolism
Child terms with annotated genes: Lipid metabolism > galactolipid and sulfolipid biosynthesis > phosphatidate phosphatase (1); Lipid metabolism > galactolipid and sulfolipid biosynthesis > monogalactosyldiacylglycerol synthase (MGD) (1); Lipid metabolism > galactolipid and sulfolipid biosynthesis > galactolipid galactosyltransferase (SFR2) (2); Lipid metabolism > galactolipid and sulfolipid biosynthesis > plastidial UDP-glucose pyrophosphorylase (1); Lipid metabolism > galactolipid and sulfolipid biosynthesis > UDP-sulfoquinovose synthase (1); Lipid metabolism > galactolipid and sulfolipid biosynthesis > UDP-sulfoquinovose:DAG sulfoquinovosyltransferase (1)

Lipid metabolism > galactolipid and sulfolipid biosynthesis > phosphatidate phosphatase (1):
- AagrBONN_evm.TU.Sc2ySwM_362.2783

Lipid metabolism > galactolipid and sulfolipid biosynthesis > monogalactosyldiacylglycerol synthase (MGD) (1):
- AagrBONN_evm.TU.Sc2ySwM_228.5020

Lipid metabolism > galactolipid and sulfolipid biosynthesis > galactolipid galactosyltransferase (SFR2) (2):
AagrBONN_evm.TU.Sc2ySwM_344.3766 AagrBONN_evm.TU.Sc2ySwM_117.3737

Lipid metabolism > galactolipid and sulfolipid biosynthesis > plastidial UDP-glucose pyrophosphorylase (1):
AagrBONN_evm.TU.Sc2ySwM_368.2798

Lipid metabolism > galactolipid and sulfolipid biosynthesis > UDP-sulfoquinovose synthase (1):
- AagrBONN_evm.TU.Sc2ySwM_368.1072

Lipid metabolism > galactolipid and sulfolipid biosynthesis > UDP-sulfoquinovose:DAG sulfoquinovosyltransferase (1):
- AagrBONN_evm.TU.Sc2ySwM_228.713
